Organism: Cenchrus purpureus
Source: MapMan bin assignment (PLAZA 5.0)

Genes assigned to this bin (1):
- GWHGAORA061710

MapMan bin: RNA processing > organelle machinery > RNA modification > C-to-U RNA editing > PPR-type RNA editing factor activities > RNA editing factor (SLO2)
Identifier: 16.11.3.3.4.2
Parent bin: RNA processing > organelle machinery > RNA modification > C-to-U RNA editing > PPR-type RNA editing factor activities
